Hydrogen sulfide biosynthesis in Novosphingobium nitrogenifigens DSM 19370

Class: Sulfur metabolism. Proteins placed by automatic annotation (unreviewed entries).

Sub-pathway: sulfite from sulfate
Step 1 of 3: sulfate adenylyltransferase (EC 2.7.7.4). Genes: cysD (Y88_1191, F1Z896)
  sulfate + ATP + H(+) = adenosine 5'-phosphosulfate + diphosphate [RHEA:18133]
Step 1 of 3: sulfate adenylyltransferase (EC 2.7.7.4); adenylyl-sulfate kinase (EC 2.7.1.25). Genes: cysN (Y88_1190, F1Z897)
  sulfate + ATP + H(+) = adenosine 5'-phosphosulfate + diphosphate [RHEA:18133]
  adenosine 5'-phosphosulfate + ATP = 3'-phosphoadenylyl sulfate + ADP + H(+) [RHEA:24152]
